IMP biosynthesis via de novo pathway in Bifidobacterium mellis

Class: Purine metabolism. Proteins placed by automatic annotation (unreviewed entries).

Sub-pathway: 5-amino-1-(5-phospho-D-ribosyl)imidazole from N(2)-formyl-N(1)-(5-phospho-D-ribosyl)glycinamide
Step 2 of 2: phosphoribosylformylglycinamidine cyclo-ligase (EC 6.3.3.1). Genes: purM (JF70_11080, A0A0F4KWJ7)
  2-formamido-N(1)-(5-O-phospho-beta-D-ribosyl)acetamidine + ATP = 5-amino-1-(5-phospho-beta-D-ribosyl)imidazole + ADP + phosphate + H(+) [RHEA:23032]

Sub-pathway: 5-amino-1-(5-phospho-D-ribosyl)imidazole-4-carboxylate from 5-amino-1-(5-phospho-D-ribosyl)imidazole (N5-CAIR route)
Step 1 of 2: 5-(carboxyamino)imidazole ribonucleotide synthase (EC 6.3.4.18). Genes: purK (JF70_11150, A0A0F4KYP3)
  5-amino-1-(5-phospho-beta-D-ribosyl)imidazole + hydrogencarbonate + ATP = 5-carboxyamino-1-(5-phospho-D-ribosyl)imidazole + ADP + phosphate + 2 H(+) [RHEA:19317]
Step 2 of 2: 5-(carboxyamino)imidazole ribonucleotide mutase (EC 5.4.99.18). Genes: purE (JF70_11160, A0A0F4KUW8)
  5-carboxyamino-1-(5-phospho-D-ribosyl)imidazole + H(+) = 5-amino-1-(5-phospho-D-ribosyl)imidazole-4-carboxylate [RHEA:13193]

Sub-pathway: 5-amino-1-(5-phospho-D-ribosyl)imidazole-4-carboxamide from 5-amino-1-(5-phospho-D-ribosyl)imidazole-4-carboxylate
Step 1 of 2: phosphoribosylaminoimidazolesuccinocarboxamide synthase (EC 6.3.2.6). Genes: purC (JF70_11050, A0A0F4KYL3)
  5-amino-1-(5-phospho-D-ribosyl)imidazole-4-carboxylate + L-aspartate + ATP = (2S)-2-[5-amino-1-(5-phospho-beta-D-ribosyl)imidazole-4-carboxamido]succinate + ADP + phosphate + 2 H(+) [RHEA:22628]

Sub-pathway: IMP from 5-formamido-1-(5-phospho-D-ribosyl)imidazole-4-carboxamide
Step 1 of 1: IMP cyclohydrolase (EC 3.5.4.10); phosphoribosylaminoimidazolecarboxamide formyltransferase (EC 2.1.2.3). Genes: purH (JF70_07740, A0A0F4KVR1)
  IMP + H2O = 5-formamido-1-(5-phospho-D-ribosyl)imidazole-4-carboxamide [RHEA:18445]
  (6R)-10-formyltetrahydrofolate + 5-amino-1-(5-phospho-beta-D-ribosyl)imidazole-4-carboxamide = 5-formamido-1-(5-phospho-D-ribosyl)imidazole-4-carboxamide + (6S)-5,6,7,8-tetrahydrofolate [RHEA:22192]

Sub-pathway: N(1)-(5-phospho-D-ribosyl)glycinamide from 5-phospho-alpha-D-ribose 1-diphosphate
Step 1 of 2: amidophosphoribosyltransferase (EC 2.4.2.14). Genes: purF (JF70_11070, A0A0F4KWE9)
  5-phospho-beta-D-ribosylamine + L-glutamate + diphosphate = 5-phospho-alpha-D-ribose 1-diphosphate + L-glutamine + H2O [RHEA:14905]
Step 2 of 2: phosphoribosylamine--glycine ligase (EC 6.3.4.13). Genes: purD (JF70_11090, A0A0F4KVM0)
  5-phospho-beta-D-ribosylamine + glycine + ATP = N(1)-(5-phospho-beta-D-ribosyl)glycinamide + ADP + phosphate + H(+) [RHEA:17453]
